Organism: Glycine max
Source: MapMan bin assignment (PLAZA 5.0)

Genes assigned to this bin (2):
- LOC100778181 (ubiquitin-conjugating enzyme E2 34)
- LOC100789952 (ubiquitin-conjugating enzyme E2 34-like)

MapMan bin: Protein homeostasis > ubiquitin-proteasome system > N-degron pathways > Ac/N-degron pathway > Doa10 E3 ubiquitin ligase complex > E2 ubiquitin-conjugating component Ubc33/34
Identifier: 19.2.1.1.1.3
Parent bin: Protein homeostasis > ubiquitin-proteasome system > N-degron pathways > Ac/N-degron pathway > Doa10 E3 ubiquitin ligase complex
